Organism: Brassica oleracea
Source: MapMan bin assignment (PLAZA 5.0)

Genes assigned to this bin (1):
- BolC7t44169H

MapMan bin: Protein biosynthesis > translation initiation > Pre-Initiation Complex (PIC) module > eIF3 mRNA-to-PIC binding complex > component eIF3i
Identifier: 17.4.1.3.9
Parent bin: Protein biosynthesis > translation initiation > Pre-Initiation Complex (PIC) module > eIF3 mRNA-to-PIC binding complex
